Peptidyl-diphthamide biosynthesis in Takifugu flavidus

Class: Protein modification. Proteins placed by automatic annotation (unreviewed entries).

Member: diphthine--ammonia ligase (EC 6.3.1.14). Genes: D4764_16G0004460 (A0A5C6NZ65), D4764_16G0004470 (A0A5C6P1G8)
  diphthine-[translation elongation factor 2] + NH4(+) + ATP = diphthamide-[translation elongation factor 2] + AMP + diphosphate + H(+) [RHEA:19753]
Member: 2-(3-amino-3-carboxypropyl)histidine synthase (EC 2.5.1.108). Genes: D4764_12G0004330 (A0A5C6PC72)
  L-histidyl-[translation elongation factor 2] + S-adenosyl-L-methionine = 2-[(3S)-amino-3-carboxypropyl]-L-histidyl-[translation elongation factor 2] + S-methyl-5'-thioadenosine + H(+) [RHEA:36783]
Member: diphthine methyl ester synthase (EC 2.1.1.314). Genes: D4764_07G0010790 (A0A5C6MY66)
  2-[(3S)-amino-3-carboxypropyl]-L-histidyl-[translation elongation factor 2] + 4 S-adenosyl-L-methionine = diphthine methyl ester-[translation elongation factor 2] + 4 S-adenosyl-L-homocysteine + 3 H(+) [RHEA:42652]
Other members. Genes: D4764_17G0008720 (A0A5C6NXL2)
